Organism: Methanobrevibacter ruminantium M1, genome GCF_000024185.1 (Euryarchaeota); 2 of 11 orthologous groups of one pathway present.

- Gdh, Glucose 1-dehydrogenase (COG1063; EC 1.1.1.47): MRU_RS00335 (WP_012954873.1, 354 aa), MRU_RS05315 (WP_012955858.1, 340 aa), MRU_RS07220 (WP_012956244.1, 358 aa)
- Gld, Glucose 1-dehydrogenase (COG2303; EC 1.1.5.9): MRU_RS08620 (WP_012956521.1, 413 aa)
Not found in this genome: Gnl (COG3386), GntK (COG3265), GntF (COG1070), Gad (COG4948), CutA (COG1529), CutB (COG1319), CutC (COG2080), GckA (COG2379), GarK (COG1929)

Pathway or system: Non-phosphorylated Entner-Doudoroff pathway.
